xyloglucan biosynthesis

Organism: Physcomitrella patens
Source: MossCyc enzyme list, placed on PMN pathways by enzyme name (computationally predicted pathway/genome database)

Identifier: PWY-5936
Pathway class: Polysaccharide Biosynthesis
Evidence in the reference record: experimental
References: PMID 17011813, 12837954, 12032363

Summary (from the reference record of this pathway):
General Background Xyloglucan is the major component of the hemicellulose in cell walls of dicotyledon type I and non-graminaceous monocotyledons plants. It also exists in some seeds of trees growing in the tropical zone. Xyloglucan interacts with cellulose microfibrils via hydrogen bonds to form a structural network that is assumed to play a key role in cell wall integrity. Cross-linking between the xyloglucan chains is a major factor in the stability of the resulting three-dimensional matrix. Xyloglucan has a backbone of β-1,4-linked glucose residues, most of which are substituted in C-6 by α-D-xylosyl residues [PMID 8252539]. Some of the xylosyl residues are further substituted by (1,2)-β-D-galactosyl residues, and some of the galactosyl residues are capped by (1,2)-α-L-fucose [PMID 12837954, 17011813]. A common terminology uses G for basic non-substituted glucosyl units within a xylosylglycan, X for glucose residues substituted by α-D-xylose, L for glucose residues substituted by α-D-xylose and β-D-galactose, and F for glucose residues substituted by α-D-xylose, β-D-galactose and α-L-fucose. Fucosyl residues are typically absent from seed xyloglucans but present on the xyloglucans in the vegatative portions of the same plant. Most xylosylglucans consist of repeating heptasaccharide XXXG units. The average molecular weight of xyloglucan is more than 50 000. About This Pathway The biosynthesis of xyloglucan is still not well understood. It is well established that xyloglucan is assembled within Golgi stacks and transported in Golgi-derived vesicles to the cell wall. The glucan synthase that is involved in xyloglucan synthesis is likely encoded by AT3G28180 gene, characterized from Nasturtium and Arabidopsis [PMID 17488821]. Three xyloglucan 6-xylosyltransferase enzymes that catalyze the transfer of xylose from UDP-α-D-xylose onto β(1,4)-linked glucan chains have been reported from Arabidopsis thaliana [PMID 12032363, 16982611, 18557833]. Two of the enzymes (AT3G62720 and AT4G02500) were shown to preferentially add one xylose to unsubstituted glucans at the second position from the non-reducing end. When using cellohexaose (GGGGGG), the preferred substrate, the enzymes produced mostly GGXGGG, with GGXXGG also formed after long incubations with a high substrate ratio [PMID 16982611]. While the activity of the third enzyme, AT1G74380, has not been well characterized, it has been shown that a mutant lacking it shows a reduced xyloglucan content [PMID 18557833]. A xyloglucan galactosyltransferase (AT2G20370) that attaches an α-L-D-galactose residue specifically to the third xylose residue within the XXXG core structure has been reported from Arabidopsis [PMID 12837954]. Other galactosyltransferases may be necessary for galactosylation of other opsitions [PMID 15020758]. Finally, the Arabidopsis xyloglucan α-1,2-fucosyltransferase (AT2G03220) that attaches an α-L-fucose residue to the third xylose residue within the XXXG core structure has been identified and characterized [PMID 11854459].

Reaction steps:
1. UDP-α-D-glucose + a 1,4-β-D-glucan => a 1,4-β-D-glucan + UDP (EC 2.4.1.168; RXN-12419)
   no enzyme is linked to this step in the database
2. a 1,4-β-D-glucan + UDP-α-D-xylose => a GXGG xylogulcan + UDP (EC 2.4.2.39; RXN-9461)
   enzyme: xyloglucan 6-xylosyltransferase, encoded by Pp3c21_22300, Pp3c13_8600, Pp3c22_1440, Pp3c21_18150, Pp3c21_15710, Pp3c21_16620, Pp3c11_20260, Pp3c23_380, Pp3c18_5160, Pp3c27_7220, Pp3c14_7340, Pp3c18_10540, Pp3c22_23030, Pp3c18_430, Pp3c18_1170, Pp3c18_6550, Pp3c16_11470, Pp3c16_14110, Pp3c8_2850, Pp3c22_14660, Pp3c3_11340, Pp3c19_12750, Pp3c4_21250, Pp3c4_6640, Pp3c7_7810, Pp3c17_22600, Pp3c19_13350, Pp3c15_20570, Pp3c12_23460, Pp3c12_9050, Pp3c9_17900, Pp3c3_37150
3. a GXGG xylogulcan + 2 UDP-α-D-xylose => an XXXG xylogulcan + 2 UDP + 2 H+ (EC 2.4.2.39; RXN-12415)
   enzyme: xyloglucan 6-xylosyltransferase, encoded by Pp3c21_22300, Pp3c13_8600, Pp3c22_1440, Pp3c21_18150, Pp3c21_15710, Pp3c21_16620, Pp3c11_20260, Pp3c23_380, Pp3c18_5160, Pp3c27_7220, Pp3c14_7340, Pp3c18_10540, Pp3c22_23030, Pp3c18_430, Pp3c18_1170, Pp3c18_6550, Pp3c16_11470, Pp3c16_14110, Pp3c8_2850, Pp3c22_14660, Pp3c3_11340, Pp3c19_12750, Pp3c4_21250, Pp3c4_6640, Pp3c7_7810, Pp3c17_22600, Pp3c19_13350, Pp3c15_20570, Pp3c12_23460, Pp3c12_9050, Pp3c9_17900, Pp3c3_37150
4. UDP-α-D-galactose + an XXXG xylogulcan => an XXLG xylogulcan + UDP (RXN-9462)
   enzyme: xyloglucan galactosyltransferase, encoded by Pp3c13_10590, Pp3c6_15330, Pp3c13_15720, Pp3c13_10710, Pp3c21_22580, Pp3c6_14300, Pp3c26_14140, Pp3c25_6620, Pp3c5_12240, Pp3c22_13750, Pp3c14_11970, Pp3c18_14230, Pp3c1_25640, Pp3c3_2340, Pp3c26_14180, Pp3c19_15740, Pp3c4_25210, Pp3c17_6760, Pp3c3_1830, Pp3c16_19330, Pp3c3_21190
5. UDP-α-D-galactose + an XXLG xylogulcan => an XLLG xylogulcan + UDP (RXN-12418)
   no enzyme is linked to this step in the database
6. GDP-β-L-fucose + an XLLG xylogulcan => an XLFG xylogulcan + GDP + H+ (EC 2.4.1; RXN-9463)
   no enzyme is linked to this step in the database

Genes (53): Pp3c21_22300, Pp3c13_8600, Pp3c22_1440, Pp3c21_18150, Pp3c21_15710, Pp3c21_16620, Pp3c11_20260, Pp3c23_380, Pp3c18_5160, Pp3c27_7220, Pp3c14_7340, Pp3c18_10540, Pp3c22_23030, Pp3c18_430, Pp3c18_1170, Pp3c18_6550, Pp3c16_11470, Pp3c16_14110, Pp3c8_2850, Pp3c22_14660, Pp3c3_11340, Pp3c19_12750, Pp3c4_21250, Pp3c4_6640, Pp3c7_7810, Pp3c17_22600, Pp3c19_13350, Pp3c15_20570, Pp3c12_23460, Pp3c12_9050, Pp3c9_17900, Pp3c3_37150, Pp3c13_10590, Pp3c6_15330, Pp3c13_15720, Pp3c13_10710, Pp3c21_22580, Pp3c6_14300, Pp3c26_14140, Pp3c25_6620, Pp3c5_12240, Pp3c22_13750, Pp3c14_11970, Pp3c18_14230, Pp3c1_25640, Pp3c3_2340, Pp3c26_14180, Pp3c19_15740, Pp3c4_25210, Pp3c17_6760, Pp3c3_1830, Pp3c16_19330, Pp3c3_21190
